One subsystem of AGORA2 Dorea longicatena ERR1204063, a genome-scale metabolic model of Dorea longicatena ERR1204063, version 2.01: 11 reactions and 12 genes.

reaction | equation | compartment | EC | gene rule | PMID
Erythrose 4-phosphate dehydrogenase | D-Erythrose 4-phosphate + Water + Nicotinamide adenine dinucleotide <-> 4-Phospho-D-erythronate + 2 proton + Nicotinamide adenine dinucleotide - reduced | cytosol | 1.2.1.72 | ERR1204063.contigs.RAST.CDS.2382 or ERR1204063.contigs.RAST.CDS.249 or ERR1204063.contigs.RAST.CDS.248 | -
Pyridoxine biosynthesis glutamine amidotransferase | Glyceraldehyde 3-phosphate + L-glutamine + D-ribulose 5-phosphate(2-) -> L-glutamate + 3 Water + proton + hydrogenphosphate + Pyridoxal 5-phosphate | cytosol | 2.4.2.- | ERR1204063.contigs.RAST.CDS.2654 or ERR1204063.contigs.RAST.CDS.2655 | -
O-Phospho-4-hydroxy-L-threonine:2-oxoglutarate aminotransferase | L-glutamate + 2-Oxo-3-hydroxy-4-phosphobutanoate <-> 2-Oxoglutarate + O-Phospho-4-hydroxy-L-threonine | cytosol | 2.6.1.52 | ERR1204063.contigs.RAST.CDS.1391 | -
4-Hydroxy-L-threonine synthase | Water + O-Phospho-4-hydroxy-L-threonine -> 4-Hydroxy-L-threonine + hydrogenphosphate | cytosol | 4.2.3.1 | ERR1204063.contigs.RAST.CDS.2093 | -
NAD-dependent threonine 4-phosphate dehydrogenase | Nicotinamide adenine dinucleotide + O-Phospho-4-hydroxy-L-threonine <-> 2-Amino-3-oxo-4-phosphonooxybutyrate + proton + Nicotinamide adenine dinucleotide - reduced | cytosol | 1.1.1.262 | ERR1204063.contigs.RAST.CDS.2793 or ERR1204063.contigs.RAST.CDS.83 | -
Pyridoxamine Kinase | ATP + Pyridoxamine -> ADP + proton + Pyridoxamine 5-phosphate | cytosol | 2.7.1.35 | ERR1204063.contigs.RAST.CDS.1925 or ERR1204063.contigs.RAST.CDS.2221 | -
Pyridoxamine 5-Phosphate Oxidase | Water + O2 + Pyridoxamine 5-phosphate -> Hydrogen peroxide + Ammonium + Pyridoxal 5-phosphate | cytosol | 1.4.3.5 | ERR1204063.contigs.RAST.CDS.800 | -
Pyridoxal Kinase | ATP + Pyridoxal -> ADP + proton + Pyridoxal 5-phosphate | cytosol | 2.7.1.35 | ERR1204063.contigs.RAST.CDS.1925 or ERR1204063.contigs.RAST.CDS.2221 | -
Pyridoxine Kinase | ATP + Pyridoxine -> ADP + proton + Pyridoxine 5-phosphate | cytosol | 2.7.1.35 | ERR1204063.contigs.RAST.CDS.1925 or ERR1204063.contigs.RAST.CDS.2221 | -
Pyridoxine 5-Phosphate Oxidase | O2 + Pyridoxine 5-phosphate -> Hydrogen peroxide + Pyridoxal 5-phosphate | cytosol | 1.4.3.5 | ERR1204063.contigs.RAST.CDS.800 | -
pyridoxine 5-phosphate oxidase (anaerboic | Nicotinamide adenine dinucleotide + Pyridoxine 5-phosphate -> proton + Nicotinamide adenine dinucleotide - reduced + Pyridoxal 5-phosphate | cytosol | 1.4.3.5 | - | -

Genes: ERR1204063.contigs.RAST.CDS.2093, ERR1204063.contigs.RAST.CDS.2382, ERR1204063.contigs.RAST.CDS.249, ERR1204063.contigs.RAST.CDS.248, ERR1204063.contigs.RAST.CDS.1391, ERR1204063.contigs.RAST.CDS.800, ERR1204063.contigs.RAST.CDS.2793, ERR1204063.contigs.RAST.CDS.83, ERR1204063.contigs.RAST.CDS.2654, ERR1204063.contigs.RAST.CDS.2655, ERR1204063.contigs.RAST.CDS.1925, ERR1204063.contigs.RAST.CDS.2221

Subsystem: Vitamin B6 metabolism